Organism: Pasteurella multocida subsp. multocida str. Pm70. Proteins placed by automatic annotation (unreviewed entries).

Sub-pathway: 7,8-diaminononanoate from 8-amino-7-oxononanoate (SAM route)
Step 1 of 1: adenosylmethionine--8-amino-7-oxononanoate transaminase (EC 2.6.1.62). Genes: bioA (PM1900, Q9CJU1)
  (8S)-8-amino-7-oxononanoate + S-adenosyl-L-methionine = S-adenosyl-4-methylsulfanyl-2-oxobutanoate + (7R,8S)-7,8-diammoniononanoate [RHEA:16861]

Not placed at a step:
Member: malonyl-[acyl-carrier protein] O-methyltransferase (EC 2.1.1.197). Genes: bioC (PM1903, Q9CJT8)
  malonyl-[ACP] + S-adenosyl-L-methionine = malonyl-[ACP] methyl ester + S-adenosyl-L-homocysteine [RHEA:17105]

Pathway: biotin biosynthesis (cofactor biosynthesis) in Pasteurella multocida subsp. multocida str. Pm70.
